Organism: Canis lupus familiaris

Ligands in cell-cell communication lists:
UTS2: listed by ConnectomeDB2025; inferred from the human pair; PMID 10499587, 10581185, 11976263, 12238917, 14550283, 15852036
UTS2B: listed by ConnectomeDB2025; inferred from the human pair; PMID 14550283

Receptor: UTS2R